A KEGG organism pathway
Organism: Pyrenophora tritici-repentis (Eukaryotes > Fungi > Ascomycetes > Dothideomycetes)
Derived from the reference map by orthology, which does not show that the pathway is active here.

## Reactions
- trans,trans-Farnesyl diphosphate => Presqualene diphosphate. 2 trans,trans-Farnesyl diphosphate <=> Diphosphate + Presqualene diphosphate (R00702, EC 2.5.1.21). Catalysed by farnesyl-diphosphate farnesyltransferase: PtrM4_038900 (6345735).
- Presqualene diphosphate => Squalene. Presqualene diphosphate + NADPH + H+ <=> Diphosphate + Squalene + NADP+ (R02872, EC 2.5.1.21). Catalysed by farnesyl-diphosphate farnesyltransferase: PtrM4_038900.
- Squalene => (S)-2,3-Epoxysqualene. Squalene + Oxygen + [Reduced NADPH---hemoprotein reductase] <=> (S)-2,3-Epoxysqualene + [Oxidized NADPH---hemoprotein reductase] + H2O (R02874, EC 1.14.14.17). Catalysed by squalene monooxygenase: PtrM4_128270 (6347869).

The pathway described above: Sesquiterpenoid and triterpenoid biosynthesis - Pyrenophora tritici-repentis
KEGG pathway ptrr00909
Class: Metabolism > Metabolism of terpenoids and polyketides

Sesquiterpenoids (C15 terpenoids) are a group of terpenoids consisting of three isoprene units. They are derive from farnesyl diphosphate (FPP) and can be cyclized to produce various skeletal structures. Sesquiterpenoid biosynthesis begins with the loss of diphosphate from FPP under the action of sesquiterpene synthesis enzymes, generating an allylic cation that is highly susceptible to intramolecular attacks. Cyclization of the farnesyl cation may take place onto either of the remaining double bonds with the result that 6-, 10-, or 11-membered rings may be formed. Many sesquiterpenoids have been isolated from plants, fungi, marine organisms, and Streptomyces species. This map shows a few examples of acyclic and cyclic sesquiterpenoids.
